MapMan bin: Nucleotide metabolism > purines > extracellular ATP > adenosine proton symporter (ENT3)
Species: Calamus simplicifolius
Database: MapMan bin assignment (PLAZA 5.0)
Identifier: 6.1.6.3
Parent bin: Nucleotide metabolism > purines > extracellular ATP

Genes assigned to this bin (6):
CALSI_Maker00012144, CALSI_Maker00026937, CALSI_Maker00016383, CALSI_Maker00006519, CALSI_Maker00037170, CALSI_Maker00022889
